Organism: Candidatus Electrothrix communis, genome GCA_030644725.1 (Thermodesulfobacteriota); 10 of 12 orthologous groups of one pathway present.

- ArgA, N-acetylglutamate synthase (COG1246; EC 2.3.1.1): QTN59_06020 (WLE98388.1, 296 aa), QTN59_10620 (WLE95146.1, 154 aa)
- ArgJ, Glutamate N-acetyltransferase (ornithine transacetylase) (COG1364; EC 2.3.1.1;EC 2.3.1.35): QTN59_03865 (WLE97972.1, 394 aa)
- ArgB, N-acetylglutamate kinase (COG0548; EC 2.7.2.8): QTN59_15815 (WLE96140.1, 294 aa)
- ArgC, N-acetyl-gamma-glutamylphosphate reductase (COG0002; EC 1.2.1.38): QTN59_19925 (WLE96930.1, 346 aa)
- ArgD, Acetylornithine aminotransferase (COG4992; EC 2.6.1.11;EC 2.6.1.17): QTN59_15810 (WLE96139.1, 403 aa)
- CarA, Carbamoylphosphate synthase small subunit (COG0505; EC 6.3.5.5): QTN59_05820 (WLE98349.1, 371 aa)
- CarB, Carbamoylphosphate synthase large subunit (COG0458; EC 6.3.5.5): QTN59_05815 (WLE98348.1, 1071 aa)
- ArgF, Ornithine carbamoyltransferase (COG0078; EC 2.1.3.3): QTN59_18275 (WLE96615.1, 306 aa)
- ArgG, Argininosuccinate synthase (COG0137; EC 6.3.4.5): QTN59_18270 (WLE96614.1, 398 aa)
- ArgH, Argininosuccinate lyase (COG0165; EC 4.3.2.1): QTN59_18260 (WLE96612.1, 469 aa)
Not found in this genome: ArgD (COG0160), ArgE (COG0624)

Pathway or system: Arginine biosynthesis.
